A KEGG organism pathway
Organism: Pempheris klunzingeri (Eukaryotes > Animals > Fishes > other Teleostei)
Projected from a reference pathway through KEGG orthologs, so not all of it need apply to this organism.
Only part of this genome's gene assignments is listed here.

## Reaction sequence 1 (genes listed for only part of it)
1) L-Tryptophan => L-Formylkynurenine. L-Tryptophan + Oxygen <=> L-Formylkynurenine (R00678, EC 1.13.11.11, 1.13.11.52). Catalysed by tryptophan 2,3-dioxygenase: tdo2a (139206725); indoleamine 2,3-dioxygenase: ido1 (139204117), 139211298.
2) L-Formylkynurenine => L-Kynurenine. Reaction R01959.
3) L-Kynurenine => 3-Hydroxy-L-kynurenine. Reaction R01960.
4) 3-Hydroxy-L-kynurenine => 3-Hydroxyanthranilate. 3-Hydroxy-L-kynurenine + H2O <=> 3-Hydroxyanthranilate + L-Alanine (R02668, EC 3.7.1.3). Catalysed by kynureninase: kynu (139223912).
5) 3-Hydroxyanthranilate => 2-Amino-3-carboxymuconate semialdehyde. 3-Hydroxyanthranilate + Oxygen <=> 2-Amino-3-carboxymuconate semialdehyde (R02665, EC 1.13.11.6). Catalysed by 3-hydroxyanthranilate 3,4-dioxygenase: haao (139210807).
6) 2-Amino-3-carboxymuconate semialdehyde => 2-Aminomuconate semialdehyde. 2-Amino-3-carboxymuconate semialdehyde <=> 2-Aminomuconate semialdehyde + CO2 (R04323, EC 4.1.1.45). Catalysed by aminocarboxymuconate-semialdehyde decarboxylase: acmsd (139208500).
7) 2-Aminomuconate semialdehyde => 2-Aminomuconate. 2-Aminomuconate semialdehyde + NAD+ + H2O <=> 2-Aminomuconate + H+ + NADH (R03889, EC 1.2.1.32). Catalysed by aminomuconate-semialdehyde dehydrogenase: aldh8a1 (139217511).

## Reaction sequence 2
1) L-Tryptophan => 5-Hydroxy-L-tryptophan. Tetrahydrobiopterin + L-Tryptophan + Oxygen <=> 5-Hydroxy-L-tryptophan + Dihydrobiopterin + H2O (R01814, EC 1.14.16.4). Catalysed by tryptophan 5-monooxygenase: tph2 (139200982), tph1a (139201012), 139209724.
2) 5-Hydroxy-L-tryptophan => Serotonin. 5-Hydroxy-L-tryptophan <=> Serotonin + CO2 (R02701, EC 4.1.1.28). Catalysed by aromatic-L-amino-acid/L-tryptophan decarboxylase: ddc (139205654).
3) Serotonin => N-Acetylserotonin. Acetyl-CoA + Serotonin <=> CoA + N-Acetylserotonin (R02911, EC 2.3.1.87). Catalysed by arylalkylamine N-acetyltransferase: aanat1 (139198813), 139216761, aanat2 (139216777).
4) N-Acetylserotonin => Melatonin. S-Adenosyl-L-methionine + N-Acetylserotonin <=> S-Adenosyl-L-homocysteine + Melatonin (R03130, EC 2.1.1.4). Catalysed by acetylserotonin O-methyltransferase: asmt (139208788), asmt2 (139212252).

## Further reactions
- L-Tryptophan => Tryptamine. L-Tryptophan <=> Tryptamine + CO2 (R00685, EC 4.1.1.105, 4.1.1.28). Catalysed by aromatic-L-amino-acid/L-tryptophan decarboxylase: ddc.
- 3-Hydroxyanthranilate => Cinnavalininate. 2 3-Hydroxyanthranilate + 4 Oxygen <=> Cinnavalininate + 2 Superoxide + 2 Hydrogen peroxide + 2 H+ (R02670, EC 1.11.1.6). Catalysed by catalase: cat (139200928).
- Indole-3-acetaldehyde => Indole-3-acetate. Indole-3-acetaldehyde + NAD+ + H2O <=> Indole-3-acetate + NADH + H+ (R02678, EC 1.2.1.3). Catalysed by aldehyde dehydrogenase (NAD+): 139199687, 139199695, 139204950, aldh3a2b (139212760), aldh16a1 (139217244); aldehyde dehydrogenase family 9 member A1: 139203011, aldh9a1b (139214014); aldehyde dehydrogenase family 7 member A1: aldh7a1 (139203109).
- L-Tryptophan => Indolepyruvate. L-Tryptophan + H2O + Oxygen <=> Indolepyruvate + Ammonia + Hydrogen peroxide (R00677, EC 1.4.3.2). Catalysed by L-amino-acid oxidase: 139222552.
- L-Formylkynurenine => Formylanthranilate. L-Formylkynurenine + H2O <=> Formylanthranilate + L-Alanine (R03936, EC 3.7.1.3). Catalysed by kynureninase: kynu.
- L-Kynurenine => Anthranilate. L-Kynurenine + H2O <=> Anthranilate + L-Alanine (R00987, EC 3.7.1.3). Catalysed by kynureninase: kynu.
- L-Kynurenine => 4-(2-Aminophenyl)-2,4-dioxobutanoate. L-Kynurenine + 2-Oxoglutarate <=> 4-(2-Aminophenyl)-2,4-dioxobutanoate + L-Glutamate (R01956, EC 2.6.1.7). Catalysed by kynurenine---oxoglutarate transaminase / cysteine-S-conjugate beta-lyase / glutamine---phenylpyruvate transaminase: 139202498, kyat1 (139218911); kynurenine/2-aminoadipate aminotransferase: aadat (139222792).
- 3-Hydroxy-L-kynurenine => 4-(2-Amino-3-hydroxyphenyl)-2,4-dioxobutanoate. 3-Hydroxy-L-kynurenine + 2-Oxoglutarate <=> 4-(2-Amino-3-hydroxyphenyl)-2,4-dioxobutanoate + L-Glutamate (R04171, EC 2.6.1.7). Catalysed by kynurenine---oxoglutarate transaminase / cysteine-S-conjugate beta-lyase / glutamine---phenylpyruvate transaminase: 139202498, kyat1; kynurenine/2-aminoadipate aminotransferase: aadat.
- 3-Hydroxykynurenamine => 4,8-Dihydroxyquinoline. 3-Hydroxykynurenamine + Oxygen <=> 4,8-Dihydroxyquinoline + Ammonia + Hydrogen peroxide (R04907, EC 1.4.3.4). Catalysed by monoamine oxidase: maoa (139208959), 139218807.
- 2-Oxoadipate => Glutaryl-CoA. 2-Oxoadipate + CoA + NAD+ <=> Glutaryl-CoA + CO2 + NADH + H+ (R01933, EC 1.2.1.-). Catalysed by dihydrolipoyl dehydrogenase: dldh (139201743); 2-oxoglutarate dehydrogenase E2 component (dihydrolipoamide succinyltransferase): dlst (139212070), 139218207; 2-oxoadipate dehydrogenase E1 component: dhtkd1 (139201582).
- Glutaryl-CoA => Crotonoyl-CoA. Glutaryl-CoA + Electron-transferring flavoprotein <=> Crotonoyl-CoA + Reduced electron-transferring flavoprotein + CO2 (R02488, EC 1.3.8.6). Catalysed by glutaryl-CoA dehydrogenase: gcdha (139199408), gcdhb (139217274).
- Crotonoyl-CoA => (S)-3-Hydroxybutanoyl-CoA. (S)-3-Hydroxybutanoyl-CoA <=> Crotonoyl-CoA + H2O (R03026, EC 4.2.1.17). Catalysed by enoyl-CoA hydratase: echs1 (139210788); enoyl-CoA hydratase / 3-hydroxyacyl-CoA dehydrogenase / 3,2-trans-enoyl-CoA isomerase: ehhadh (139208869); enoyl-CoA hydratase / long-chain 3-hydroxyacyl-CoA dehydrogenase: hadhab (139212008).
- (S)-3-Hydroxybutanoyl-CoA => Acetoacetyl-CoA. (S)-3-Hydroxybutanoyl-CoA + NAD+ <=> Acetoacetyl-CoA + NADH + H+ (R01975, EC 1.1.1.35). Catalysed by 3-hydroxyacyl-CoA dehydrogenase: hadh (139198817); enoyl-CoA hydratase / 3-hydroxyacyl-CoA dehydrogenase / 3,2-trans-enoyl-CoA isomerase: ehhadh.
- Acetoacetyl-CoA => Acetyl-CoA. 2 Acetyl-CoA <=> CoA + Acetoacetyl-CoA (R00238, EC 2.3.1.9). Catalysed by acetyl-CoA C-acetyltransferase: acat1 (139213490), acat2 (139217579).
- 5-Hydroxy-L-tryptophan => 5-Hydroxy-N-formylkynurenine. 5-Hydroxy-L-tryptophan + Oxygen <=> 5-Hydroxy-N-formylkynurenine (R02702, EC 1.13.11.52). Catalysed by indoleamine 2,3-dioxygenase: ido1, 139211298.
- 5-Hydroxykynurenine => 5-Hydroxykynurenamine. 5-Hydroxykynurenamine + CO2 <=> 5-Hydroxykynurenine (R04909, EC 4.1.1.28). Catalysed by aromatic-L-amino-acid/L-tryptophan decarboxylase: ddc.
- 5-Hydroxykynurenamine => 4,6-Dihydroxyquinoline. 5-Hydroxykynurenamine + H2O + Oxygen <=> 4,6-Dihydroxyquinoline + Ammonia + Hydrogen peroxide + H2O (R04908, EC 1.4.3.4). Catalysed by monoamine oxidase: maoa, 139218807.
- Serotonin => 5-Hydroxyindoleacetaldehyde. Serotonin + H2O + Oxygen <=> 5-Hydroxyindoleacetaldehyde + Ammonia + Hydrogen peroxide (R02908, EC 1.4.3.4). Catalysed by monoamine oxidase: maoa, 139218807.
- 5-Hydroxyindoleacetaldehyde => 5-Hydroxyindoleacetate. 5-Hydroxyindoleacetaldehyde + NAD+ + H2O <=> 5-Hydroxyindoleacetate + H+ + NADH (R04903, EC 1.2.1.3). Catalysed by aldehyde dehydrogenase (NAD+): 139199687, 139199695, 139204950, aldh3a2b, aldh16a1; aldehyde dehydrogenase family 9 member A1: 139203011, aldh9a1b; aldehyde dehydrogenase family 7 member A1: aldh7a1.
- 5-Hydroxyindoleacetate => 5-Methoxyindoleacetate. S-Adenosyl-L-methionine + 5-Hydroxyindoleacetate <=> S-Adenosyl-L-homocysteine + 5-Methoxyindoleacetate (R04905, EC 2.1.1.4). Catalysed by acetylserotonin O-methyltransferase: asmt, asmt2.
- 5-Hydroxyindoleacetaldehyde => 5-Hydroxyindoleacetate. 5-Hydroxyindoleacetaldehyde + Oxygen + H2O <=> 5-Hydroxyindoleacetate + Hydrogen peroxide (R04904, EC 1.2.3.1). Catalysed by aldehyde oxidase: aox6 (139223650).
- Serotonin => Formyl-5-hydroxykynurenamine. Serotonin + Oxygen <=> Formyl-5-hydroxykynurenamine (R02909, EC 1.13.11.52). Catalysed by indoleamine 2,3-dioxygenase: ido1, 139211298.
- Melatonin => Formyl-N-acetyl-5-methoxykynurenamine. Melatonin + Oxygen <=> Formyl-N-acetyl-5-methoxykynurenamine (R03628, EC 1.13.11.52). Catalysed by indoleamine 2,3-dioxygenase: ido1, 139211298.
- Melatonin => 6-Hydroxymelatonin. Melatonin + [Reduced NADPH---hemoprotein reductase] + Oxygen <=> 6-Hydroxymelatonin + [Oxidized NADPH---hemoprotein reductase] + H2O (R03629, EC 1.14.14.1). Catalysed by cytochrome P450 family 1 subfamily B1: cyp1b1 (139210686).
- Tryptamine => Indole-3-acetaldehyde. Tryptamine + H2O + Oxygen <=> Indole-3-acetaldehyde + Ammonia + Hydrogen peroxide (R02173, EC 1.4.3.22, 1.4.3.4). Catalysed by monoamine oxidase: maoa, 139218807; diamine oxidase: aoc1 (139220837).

This pathway is Tryptophan metabolism - Pempheris klunzingeri.
KEGG pathway pklu00380
Class: Metabolism > Amino acid metabolism

## Modules complete in this genome
- Melatonin biosynthesis, animals, tryptophan => serotonin => melatonin (M00037)
- Tryptophan metabolism, tryptophan => kynurenine => 2-aminomuconate (M00038)
- NAD biosynthesis, tryptophan => quinolinate => NAD (M00912)
